Methane metabolism - Corynebacterium renale
KEGG pathway crl00680
Organism: Corynebacterium renale (Prokaryotes > Bacteria > Actinomycetota > Corynebacterium)
The steps and any description are KEGG's general ones. This genome's genes are matched to them by orthology.
Class: Metabolism > Energy metabolism

Serine biosynthesis, glycerate-3P => serine (module M00020, complete in this genome):
Step 1: 3-Phospho-D-glycerate => 3-Phosphonooxypyruvate. 3-Phospho-D-glycerate + NAD+ <=> 3-Phosphonooxypyruvate + NADH + H+ (R01513, EC 1.1.1.95). Catalysed by D-3-phosphoglycerate dehydrogenase / 2-oxoglutarate reductase: serA (NCTC7448_01762).
Step 2: 3-Phosphonooxypyruvate => O-Phospho-L-serine. O-Phospho-L-serine + 2-Oxoglutarate <=> 3-Phosphonooxypyruvate + L-Glutamate (R04173, EC 2.6.1.52). Catalysed by phosphoserine aminotransferase: serC (NCTC7448_01471).
Step 3: O-Phospho-L-serine => L-Serine. O-Phospho-L-serine + H2O <=> L-Serine + Orthophosphate (R00582, EC 3.1.3.3). Catalysed by phosphoserine phosphatase: serB_1 (NCTC7448_00330).

Formaldehyde assimilation, ribulose monophosphate pathway (module M00345, partly present):
Step 1: D-Ribulose 5-phosphate + Formaldehyde => D-arabino-Hex-3-ulose 6-phosphate. Reaction R05338. No gene is listed for this step.
Step 2: D-arabino-Hex-3-ulose 6-phosphate => D-Fructose 6-phosphate. Reaction R05339. No gene is listed for this step.
Step 3: D-Fructose 6-phosphate => D-Fructose 1,6-bisphosphate. ATP + D-Fructose 6-phosphate <=> ADP + D-Fructose 1,6-bisphosphate (R00756, EC 2.7.1.11). Catalysed by ATP-dependent phosphofructokinase / diphosphate-dependent phosphofructokinase: pfkA (NCTC7448_01743).
Step 4: D-Fructose 1,6-bisphosphate <=> D-Glyceraldehyde 3-phosphate. D-Fructose 1,6-bisphosphate <=> Glycerone phosphate + D-Glyceraldehyde 3-phosphate (R01068, EC 4.1.2.13). Catalysed by fructose-bisphosphate aldolase, class II: fba (NCTC7448_00507).

Further reactions:
Glycine => L-Serine. 5,10-Methylenetetrahydrofolate + Glycine + H2O <=> Tetrahydrofolate + L-Serine (R00945, EC 2.1.2.1). Catalysed by glycine hydroxymethyltransferase: glyA1 (NCTC7448_01600).
2-Phospho-D-glycerate <=> Phosphoenolpyruvate. 2-Phospho-D-glycerate <=> Phosphoenolpyruvate + H2O (R00658, EC 4.2.1.11). Catalysed by enolase 1/2/3: eno (NCTC7448_01583).
Oxaloacetate => (S)-Malate. (S)-Malate + NAD+ <=> Oxaloacetate + NADH + H+ (R00342, EC 1.1.1.37). Catalysed by malate dehydrogenase: Mdh (NCTC7448_00216).
Acetate <=> Acetyl phosphate. ATP + Acetate <=> ADP + Acetyl phosphate (R00315, EC 2.7.2.1). Catalysed by acetate kinase: ackA (NCTC7448_00489).
Acetyl phosphate <=> Acetyl-CoA. Acetyl-CoA + Orthophosphate <=> CoA + Acetyl phosphate (R00230, EC 2.3.1.8). Catalysed by phosphate acetyltransferase: eutD (NCTC7448_00490).
(2R)-3-Sulfolactate => 3-Sulfopyruvate. (2R)-3-Sulfolactate + NAD+ <=> 3-Sulfopyruvate + NADH + H+ (R07136, EC 1.1.1.37). Catalysed by malate dehydrogenase: Mdh.
D-Fructose 1,6-bisphosphate => D-Fructose 6-phosphate. D-Fructose 1,6-bisphosphate + H2O <=> D-Fructose 6-phosphate + Orthophosphate (R00762, EC 3.1.3.11). Catalysed by fructose-1,6-bisphosphatase II: glpX (NCTC7448_01608).
L-Serine => 5,10-Methylenetetrahydromethanopterin. L-Serine + 5,6,7,8-Tetrahydromethanopterin <=> 5,10-Methylenetetrahydromethanopterin + Glycine + H2O (R09099, EC 2.1.2.1). Catalysed by glycine hydroxymethyltransferase: glyA1.
2-Phospho-D-glycerate <=> 3-Phospho-D-glycerate (R01518, EC 5.4.2.11). Catalysed by 2,3-bisphosphoglycerate-dependent phosphoglycerate mutase: gpmA (NCTC7448_01130).
Formate => CO2. Formate + NAD+ <=> H+ + CO2 + NADH (R00519, EC 1.17.1.9). Catalysed by formate dehydrogenase major subunit: fdhA (NCTC7448_01623), fdnG (NCTC7448_01625); formate dehydrogenase iron-sulfur subunit: fdnH (NCTC7448_01626).

Modules complete in this genome:
Serine biosynthesis, glycerate-3P => serine (M00020)
